L-homocysteine biosynthesis in Vanessa tameamea

Class: Amino-acid biosynthesis. Proteins placed by automatic annotation (unreviewed entries).

Sub-pathway: L-homocysteine from S-adenosyl-L-homocysteine
Step 1 of 1: adenosylhomocysteinase (EC 3.13.2.1). Genes: LOC113391828 (A0A8B8HFW6), LOC113394317 (A0A8B8HRV8)
  S-adenosyl-L-homocysteine + H2O = L-homocysteine + adenosine [RHEA:21708]
